Tetrahydrofolylpolyglutamate biosynthesis in Candida dubliniensis CD36

Class: Cofactor biosynthesis. Proteins placed by automatic annotation (unreviewed entries).

Member: tetrahydrofolate synthase (EC 6.3.2.17). Genes: Cd36_19030 (B9WBB3)
  (6S)-5,6,7,8-tetrahydrofolyl-(gamma-L-Glu)(n) + L-glutamate + ATP = (6S)-5,6,7,8-tetrahydrofolyl-(gamma-L-Glu)(n+1) + ADP + phosphate + H(+) [RHEA:10580]
Member: dihydrofolate synthase (EC 6.3.2.12). Genes: Cd36_71120 (B9WK15)
  7,8-dihydropteroate + L-glutamate + ATP = 7,8-dihydrofolate + ADP + phosphate + H(+) [RHEA:23584]
